Sulfur relay system - Stenotrophomonas pavanii
KEGG pathway spaq04122
Organism: Stenotrophomonas pavanii (Prokaryotes > Bacteria > other Gammaproteobacteria > Stenotrophomonas)
Genes are placed on KEGG's reference pathway by orthology. The organism may not use every step.
Only part of this genome's gene assignments is listed here.
Class: Genetic Information Processing > Folding, sorting and degradation

Ubiquitin and ubiquitin-like proteins (Ubls) are signalling messengers that control many cellular functions, such as cell proliferation, apoptosis, and DNA repair. It is suggested that Ub-protein modification evolved from prokaryotic sulfurtransfer systems. Molybdenum cofactor (Moco) and thiamin are sulfur-containing cofactors whose biosynthesis includes a key sulfur transfer step that uses unique sulfur carrier proteins, MoaD and ThiS. Ubiquitin, MoaD, and ThiS are all structurally related proteins whose C-termini are activated through adenylation by homologous E1-like enzymes. s2T biosynthesis may share similar chemistry with Moco and thiamin synthesis. In Saccharomyces cerevisiae, Urm1 and Uba4 function as part of a ubl protein conjugation system, though they have sequence homology to bacterial sulfur-transfer enzymes and the ability to function in sulfur transfer.

[Genes]
- mnmA (STNY_R20170): tRNA-uridine 2-sulfurtransferase [K00566; EC 2.8.1.13]
- thiS (STNY_R34040): sulfur carrier protein [K03154]
- STNY_R24450: bifunctional molybdenum cofactor biosynthesis protein MoaC/MoaB [K03637; EC 4.6.1.17]
- moaA (STNY_R24460): GTP 3',8-cyclase [K03639; EC 4.1.99.22]
- moeB (STNY_R17880): sulfur-carrier protein adenylyltransferase/sulfurtransferase [K21147; EC 2.7.7.80, 2.7.7.-, 2.8.1.11, 2.8.1.-]
